Pathway: Glycine, serine and threonine metabolism - Priestia koreensis
KEGG pathway pks00260
Organism: Priestia koreensis (Prokaryotes > Bacteria > Bacilli > Priestia)
Derived from the reference map by orthology, which does not show that the pathway is active here.
Class: Metabolism > Amino acid metabolism

Serine is derived from 3-phospho-D-glycerate, an intermediate of glycolysis, and glycine is derived from serine. Threonine is an essential amino acid, which animals cannot synthesize. In bacteria and plants, threonine is derived from aspartate.

Threonine biosynthesis, aspartate => homoserine => threonine (module M00018, complete in this genome):
(1) L-Aspartate => 4-Phospho-L-aspartate. ATP + L-Aspartate <=> ADP + 4-Phospho-L-aspartate (R00480, EC 2.7.2.4). Catalysed by aspartate kinase: IE339_08525, dapG (IE339_16920), IE339_20190.
(2) 4-Phospho-L-aspartate => L-Aspartate 4-semialdehyde. L-Aspartate 4-semialdehyde + Orthophosphate + NADP+ <=> 4-Phospho-L-aspartate + NADPH + H+ (R02291, EC 1.2.1.11). Catalysed by aspartate-semialdehyde dehydrogenase: asd (IE339_16925).
(3) L-Aspartate 4-semialdehyde <=> L-Homoserine. L-Homoserine + NAD+ <=> L-Aspartate 4-semialdehyde + NADH + H+ (R01773, EC 1.1.1.3). Catalysed by homoserine dehydrogenase: IE339_21510. Alternatively: L-Homoserine + NADP+ <=> L-Aspartate 4-semialdehyde + NADPH + H+ (R01775, EC 1.1.1.3). Catalysed by homoserine dehydrogenase: IE339_21510.
(4) L-Homoserine => O-Phospho-L-homoserine. ATP + L-Homoserine <=> ADP + O-Phospho-L-homoserine (R01771, EC 2.7.1.39). Catalysed by homoserine kinase: IE339_21500.
(5) O-Phospho-L-homoserine => L-Threonine. O-Phospho-L-homoserine + H2O <=> L-Threonine + Orthophosphate (R01466, EC 4.2.3.1). Catalysed by threonine synthase: IE339_11520, IE339_21505.

Serine biosynthesis, glycerate-3P => serine (module M00020, complete in this genome):
(1) 3-Phospho-D-glycerate <=> 3-Phosphonooxypyruvate. 3-Phospho-D-glycerate + NAD+ <=> 3-Phosphonooxypyruvate + NADH + H+ (R01513, EC 1.1.1.95). Catalysed by D-3-phosphoglycerate dehydrogenase / 2-oxoglutarate reductase: IE339_10140, IE339_18090.
(2) 3-Phosphonooxypyruvate <=> O-Phospho-L-serine. O-Phospho-L-serine + 2-Oxoglutarate <=> 3-Phosphonooxypyruvate + L-Glutamate (R04173, EC 2.6.1.52). Catalysed by phosphoserine aminotransferase: serC (IE339_03310).
(3) O-Phospho-L-serine => L-Serine. O-Phospho-L-serine + H2O <=> L-Serine + Orthophosphate (R00582, EC 3.1.3.3). Catalysed by phosphoserine phosphatase: IE339_15465.

Glycine cleavage system (module M00621, complete in this genome):
(1) Glycine + Lipoylprotein <=> [Protein]-S8-aminomethyldihydrolipoyllysine + CO2 (R03425, EC 1.4.4.2). Catalysed by glycine cleavage system P protein (glycine dehydrogenase) subunit 1: gcvPA (IE339_18730); glycine cleavage system P protein (glycine dehydrogenase) subunit 2: gcvPB (IE339_18725).
(2) [Protein]-S8-aminomethyldihydrolipoyllysine + Tetrahydrofolate <=> Dihydrolipoylprotein + 5,10-Methylenetetrahydrofolate + Ammonia (R04125, EC 2.1.2.10). Catalysed by glycine cleavage system T protein (aminomethyltransferase): gcvT (IE339_18735).
(3) Dihydrolipoylprotein => Lipoylprotein. Dihydrolipoylprotein + NAD+ <=> Lipoylprotein + NADH + H+ (R03815, EC 1.8.1.4). Catalysed by dihydrolipoyl dehydrogenase: lpdA (IE339_05545), lpdA (IE339_18520).
(4) From the substrate of step 2: Glycine + Tetrahydrofolate => Ammonia + 5,10-Methylenetetrahydrofolate. Glycine + Tetrahydrofolate + NAD+ <=> 5,10-Methylenetetrahydrofolate + Ammonia + CO2 + NADH + H+ (R01221, EC 1.4.1.27). Catalysed by glycine cleavage system P protein (glycine dehydrogenase) subunit 1: gcvPA; glycine cleavage system P protein (glycine dehydrogenase) subunit 2: gcvPB; dihydrolipoyl dehydrogenase: lpdA; glycine cleavage system T protein (aminomethyltransferase): gcvT; glycine cleavage system H protein: gcvH (IE339_21665).

Betaine degradation, bacteria, betaine => pyruvate (module M00975, partly present):
(1) Betaine => N,N-Dimethylglycine. Reaction R13016. No gene is listed for this step.
(2) N,N-Dimethylglycine => Sarcosine. Reaction R01564 or R01565 or R13028. No gene is listed for this step.
(3) Sarcosine => Glycine. Sarcosine + H2O + Oxygen <=> Glycine + Formaldehyde + Hydrogen peroxide (R00610, EC 1.5.3.1). Catalysed by sarcosine oxidase: solA (IE339_10690).
(4) Glycine <=> L-Serine. 5,10-Methylenetetrahydrofolate + Glycine + H2O <=> Tetrahydrofolate + L-Serine (R00945, EC 2.1.2.1). Catalysed by glycine hydroxymethyltransferase: IE339_22790.
(5) L-Serine => Pyruvate. L-Serine <=> Pyruvate + Ammonia (R00220, EC 4.3.1.17, 4.3.1.19). Catalysed by L-serine dehydratase: sdaAA (IE339_17380), sdaAB (IE339_17385); threonine dehydratase: ilvA (IE339_06810).

Further reactions:
  L-Aspartate 4-semialdehyde => L-2,4-Diaminobutanoate. L-Glutamate + L-Aspartate 4-semialdehyde <=> 2-Oxoglutarate + L-2,4-Diaminobutanoate (R06977, EC 2.6.1.76). Catalysed by diaminobutyrate-2-oxoglutarate transaminase: IE339_15235.
  L-Cystathionine <=> L-Cysteine. L-Cystathionine + H2O <=> L-Cysteine + Ammonia + 2-Oxobutanoate (R01001, EC 4.4.1.1). Catalysed by cystathionine gamma-lyase / homocysteine desulfhydrase: IE339_19400.
  L-2,4-Diaminobutanoate => 1,3-Diaminopropane. L-2,4-Diaminobutanoate <=> 1,3-Diaminopropane + CO2 (R07650, EC 4.1.1.86). Catalysed by L-2,4-diaminobutyrate decarboxylase: IE339_15230.
  Glycine <=> L-2-Amino-3-oxobutanoic acid. Acetyl-CoA + Glycine <=> CoA + L-2-Amino-3-oxobutanoic acid (R00371, EC 2.3.1.29). Catalysed by glycine C-acetyltransferase: IE339_12115.
  L-Threonine => 2-Oxobutanoate. L-Threonine <=> 2-Oxobutanoate + Ammonia (R00996, EC 4.3.1.19). Catalysed by threonine dehydratase: ilvA.
  L-Serine => Phosphatidylserine. CDP-diacylglycerol + L-Serine <=> CMP + Phosphatidylserine (R01800, EC 2.7.8.8). Catalysed by CDP-diacylglycerol---serine O-phosphatidyltransferase: pssA (IE339_19355).
  L-Serine => L-Tryptophan. L-Serine + Indoleglycerol phosphate <=> L-Tryptophan + D-Glyceraldehyde 3-phosphate + H2O (R02722, EC 4.2.1.20). Catalysed by tryptophan synthase alpha chain: IE339_17875; tryptophan synthase beta chain: trpB (IE339_17880).
  D-Glycerate => 2-Phospho-D-glycerate. D-Glycerate + ATP <=> 2-Phospho-D-glycerate + ADP (R08572, EC 2.7.1.165). Catalysed by glycerate 2-kinase: IE339_23300.
  2-Phospho-D-glycerate <=> 3-Phospho-D-glycerate (R01518, EC 5.4.2.11, 5.4.2.12). Catalysed by 2,3-bisphosphoglycerate-dependent phosphoglycerate mutase: IE339_07530, gpmA (IE339_08720), IE339_12180, IE339_23460; 2,3-bisphosphoglycerate-independent phosphoglycerate mutase: IE339_21895.

Modules complete in this genome:
  Serine biosynthesis, glycerate-3P => serine (M00020)
  Threonine biosynthesis, aspartate => homoserine => threonine (M00018)
  Glycine cleavage system (M00621)
